Amino acid metabolism > biosynthesis > aspartate family > aspartate-derived amino acids > lysine
Trochodendron aralioides, MapMan bin assignment (PLAZA 5.0)

Identifier: 4.1.2.2.3
Parent bin: Amino acid metabolism > biosynthesis > aspartate family > aspartate-derived amino acids
Child terms with annotated genes: Amino acid metabolism > biosynthesis > aspartate family > aspartate-derived amino acids > lysine > hydroxy-tetrahydrodihydrodipicolinate synthase (2); Amino acid metabolism > biosynthesis > aspartate family > aspartate-derived amino acids > lysine > hydroxy-tetrahydrodihydrodipicolinate reductase (1); Amino acid metabolism > biosynthesis > aspartate family > aspartate-derived amino acids > lysine > LL-diaminopimelate aminotransferase (2); Amino acid metabolism > biosynthesis > aspartate family > aspartate-derived amino acids > lysine > diaminopimelate epimerase (1); Amino acid metabolism > biosynthesis > aspartate family > aspartate-derived amino acids > lysine > diaminopimelate decarboxylase (5)

Amino acid metabolism > biosynthesis > aspartate family > aspartate-derived amino acids > lysine > hydroxy-tetrahydrodihydrodipicolinate synthase (2):
TAR636G2275, TAR629G0696

Amino acid metabolism > biosynthesis > aspartate family > aspartate-derived amino acids > lysine > hydroxy-tetrahydrodihydrodipicolinate reductase (1):
- TAR636G3090

Amino acid metabolism > biosynthesis > aspartate family > aspartate-derived amino acids > lysine > LL-diaminopimelate aminotransferase (2):
TAR381G1623, TAR629G1610

Amino acid metabolism > biosynthesis > aspartate family > aspartate-derived amino acids > lysine > diaminopimelate epimerase (1):
- TAR623G1260

Amino acid metabolism > biosynthesis > aspartate family > aspartate-derived amino acids > lysine > diaminopimelate decarboxylase (5):
TAR628G0633, TAR381G0899, TAR636G0705, TAR628G0623, TAR381G0003
